L-phenylalanine biosynthesis in Bradyrhizobium amphicarpaeae

Class: Amino-acid biosynthesis. Proteins placed by automatic annotation (unreviewed entries).

Sub-pathway: phenylpyruvate from prephenate
Step 1 of 1: prephenate dehydratase (EC 4.2.1.51); chorismate mutase (EC 5.4.99.5). Genes: CIT40_27990 (A0A2U8Q0S4)
  prephenate + H(+) = 3-phenylpyruvate + CO2 + H2O [RHEA:21648]
  chorismate = prephenate [RHEA:13897]
